Wnt/beta-catenin signaling in leukemia
Gallus gallus pathway, WikiPathways WP3658
This pathway was inferred from Homo sapiens pathway WP3658.gpml (WP3658_r138852) with a 90.0% conversion rate.
Classified as: leukemia; altered Wnt signaling pathway

The Wnt/Beta-catenin pathway mediates the transcription of proteins important for maintenance and growth of hematopoietic stem cells. The inhibition of Wnt leads to protein degradation through Beta-Catenin activation by the Axin/APC/CK1/GSK3B protein complex. This pathway is based on figure 5 from Misaghian et al.

Proteins on this pathway have targeted assays available via the CPTAC Assay Portal.

Interactions (the order is not curated; it follows the arrows of the diagram):
1. TCF3:LEF1 complex drives transcription or translation of (MYC, PPARD, CCND1, SALL4)
2. WIF1 -| WNT1
3. DKK1 -| LRP5
4. FLT3 -> FZD6
5. FLT3 -> AKT1 {P}
6. FZD6 -| GSK3B {P}:APC:CSNK1A1:AXIN2 complex
7. GSK3B {P}:APC:CSNK1A1:AXIN2 complex stimulates CTNNB1 {P}
8. GSK3B {P}:APC:CSNK1A1:AXIN2 complex -| JUP:CTNNB1 complex
9. CTNNB1 {P} -> Proteosomal Degradation
10. JUP:CTNNB1 complex -> BCL9:PYGO1:JUP:CTNNB1 complex
11. AKT1 {P} stimulates GSK3B {P}:APC:CSNK1A1:AXIN2 complex
12. AML1:RUNX1T1 complex stimulates JUP:CTNNB1 complex
13. RARA:PML complex stimulates JUP:CTNNB1 complex
14. ZBTB32:RARA complex stimulates JUP:CTNNB1 complex
15. SALL4 [nucleus] stimulates JUP:CTNNB1 complex
16. Grg (Groucho-related repressors) [nucleus] -| TCF3:LEF1 complex

Genes and proteins (26): JUP, DKK1, MYC, TCF3, LEF1, PPARD, GSK3B, FZD6, WNT1, RARA, ZBTB32, CCND1, BCL9, RUNX1T1, FLT3, PML, AKT1, CTNNB1, LRP6, APC, CSNK1A1, LRP5, WIF1, AXIN2, SALL4, PYGO1

Diagram labels: Methylation of WIF1 promoter in Leukemia; Absence of Wnt Pathway Activation; Activation of Wnt Pathway; Transcription
Notes on components:
- DKK1: DKK Not Specified
- TCF3: TCF Not Specified
- LEF1: LEF Not Specified
- FZD6: Frizzled Not Specified
- WNT1: Wnt Not Specified
- AKT1 {P}: Akt Not Specified
- PYGO1: PYGO Not Specified
References:
- Misaghian N et al. (2009) Targeting the leukemic stem cell: the Holy Grail of leukemia therapy. Leukemia. PMID 18800146